Phytohormone action > brassinosteroid > perception and signal transduction > receptor complex > co-receptor protein kinase (BAK/SERK)
Cardamine hirsuta, MapMan bin assignment (PLAZA 5.0)

Identifier: 11.3.2.1.2
Parent bin: Phytohormone action > brassinosteroid > perception and signal transduction > receptor complex

Genes assigned to this bin (4):
- CARHR033720
- CARHR241480
- CARHR104720
- CARHR290920
